Organism: gamma proteobacterium HTCC2207. Proteins placed by automatic annotation (unreviewed entries).

Member: glucose-6-phosphate isomerase (EC 5.3.1.9). Genes: pgi (GB2207_05372, Q1YRL2)
  alpha-D-glucose 6-phosphate = beta-D-fructose 6-phosphate [RHEA:11816]
Member: triose-phosphate isomerase (EC 5.3.1.1). Genes: tpiA (GB2207_10638, Q1YSY9)
  D-glyceraldehyde 3-phosphate = dihydroxyacetone phosphate [RHEA:18585]
Member: phosphoenolpyruvate carboxykinase (ATP) (EC 4.1.1.49). Genes: pckA (GB2207_04617, Q1YS13)
  oxaloacetate + ATP = phosphoenolpyruvate + ADP + CO2 [RHEA:18617]

Pathway: gluconeogenesis (carbohydrate biosynthesis) in gamma proteobacterium HTCC2207.
